Glycine biosynthesis in Candidatus Nitrososphaera gargensis Ga9.2

Class: Amino-acid biosynthesis. Proteins placed by automatic annotation (unreviewed entries).

Other members. Genes: glyA (Ngar_c32790, K0INY7)
